Organism: Schrenkiella parvula
Source: MapMan bin assignment (PLAZA 5.0)

Genes assigned to this bin (1):
- Sp6g32570

MapMan bin: Amino acid metabolism > biosynthesis > glutamate family > glutamate-derived amino acids > arginine > argininosuccinate lyase
Identifier: 4.1.1.1.2.4
Parent bin: Amino acid metabolism > biosynthesis > glutamate family > glutamate-derived amino acids > arginine
